L-asparagine biosynthesis in Caenorhabditis remanei

Class: Amino-acid biosynthesis. Proteins placed by automatic annotation (unreviewed entries).

Sub-pathway: L-asparagine from L-aspartate (L-Gln route)
Step 1 of 1: asparagine synthase (glutamine-hydrolyzing) (EC 6.3.5.4). Genes: Cre-asns-1 (CRE_05549, E3LZW5), Cre-asns-2 (CRE_21959, E3MUJ2), FL82_08784 (A0A261A9T8), FL82_02250 (A0A261B7N4)
  L-aspartate + L-glutamine + ATP + H2O = L-asparagine + L-glutamate + AMP + diphosphate + H(+) [RHEA:12228]
